Peptidoglycan biosynthesis in Salinibacterium xinjiangense

Class: Cell wall biogenesis. Proteins placed by automatic annotation (unreviewed entries).

Member: D-alanine--D-alanine ligase (EC 6.3.2.4). Genes: ddl (SAMN06296378_0640, A0A2C8YTR4), ddl (SAMN06296378_2506, A0A2C9A108)
  2 D-alanine + ATP = D-alanyl-D-alanine + ADP + phosphate + H(+) [RHEA:11224]
Member: UDP-N-acetylmuramate dehydrogenase (EC 1.3.1.98). Genes: murB (SAMN06296378_0025, A0A2C8Y5R2)
  UDP-N-acetyl-alpha-D-muramate + NADP(+) = UDP-N-acetyl-3-O-(1-carboxyvinyl)-alpha-D-glucosamine + NADPH + H(+) [RHEA:12248]
Member: glutamate racemase (EC 5.1.1.3). Genes: murI (SAMN06296378_1433, A0A2C8ZJ14)
  L-glutamate = D-glutamate [RHEA:12813]
Member: UDP-N-acetylmuramoyl-L-alanine--D-glutamate ligase (EC 6.3.2.9). Genes: murD (SAMN06296378_1932, A0A2C8ZUG9)
  UDP-N-acetyl-alpha-D-muramoyl-L-alanine + D-glutamate + ATP = UDP-N-acetyl-alpha-D-muramoyl-L-alanyl-D-glutamate + ADP + phosphate + H(+) [RHEA:16429]
Member: UDP-N-acetylglucosamine 1-carboxyvinyltransferase (EC 2.5.1.7). Genes: murA (SAMN06296378_0637, A0A2C8YTD8)
  phosphoenolpyruvate + UDP-N-acetyl-alpha-D-glucosamine = UDP-N-acetyl-3-O-(1-carboxyvinyl)-alpha-D-glucosamine + phosphate [RHEA:18681]
Member: UDP-N-acetylmuramate--L-alanine ligase (EC 6.3.2.8). Genes: murC (SAMN06296378_1929, A0A2C8ZU69)
  UDP-N-acetyl-alpha-D-muramate + L-alanine + ATP = UDP-N-acetyl-alpha-D-muramoyl-L-alanine + ADP + phosphate + H(+) [RHEA:23372]
Member: UDP-N-acetylmuramoyl-tripeptide--D-alanyl-D-alanine ligase (EC 6.3.2.10). Genes: murF (SAMN06296378_1934, A0A2C8ZUB5)
  D-alanyl-D-alanine + UDP-N-acetyl-alpha-D-muramoyl-L-alanyl-gamma-D-glutamyl-meso-2,6-diaminopimelate + ATP = UDP-N-acetyl-alpha-D-muramoyl-L-alanyl-gamma-D-glutamyl-meso-2,6-diaminopimeloyl-D-alanyl-D-alanine + ADP + phosphate + H(+) [RHEA:28374]
Member: phospho-N-acetylmuramoyl-pentapeptide-transferase (EC 2.7.8.13). Genes: mraY (SAMN06296378_1933, A0A2C8ZUK6)
  UDP-N-acetyl-alpha-D-muramoyl-L-alanyl-gamma-D-glutamyl-meso-2,6-diaminopimeloyl-D-alanyl-D-alanine + di-trans,octa-cis-undecaprenyl phosphate = di-trans,octa-cis-undecaprenyl diphospho-N-acetyl-alpha-D-muramoyl-L-alanyl-D-glutamyl-meso-2,6-diaminopimeloyl-D-alanyl-D-alanine + UMP [RHEA:28386]
Member: undecaprenyldiphospho-muramoylpentapeptide beta-N-acetylglucosaminyltransferase (EC 2.4.1.227). Genes: murG (SAMN06296378_1930, A0A2C8ZUA1)
  di-trans,octa-cis-undecaprenyl diphospho-N-acetyl-alpha-D-muramoyl-L-alanyl-D-glutamyl-meso-2,6-diaminopimeloyl-D-alanyl-D-alanine + UDP-N-acetyl-alpha-D-glucosamine = di-trans,octa-cis-undecaprenyl diphospho-[N-acetyl-alpha-D-glucosaminyl-(1->4)]-N-acetyl-alpha-D-muramoyl-L-alanyl-D-glutamyl-meso-2,6-diaminopimeloyl-D-alanyl-D-alanine + UDP + H(+) [RHEA:31227]
Other members. Genes: murE (SAMN06296378_1125, A0A2C8Z9G1)
